# Base excision repair - Thioalkalivibrio nitratireducens
KEGG pathway tni03410
Organism: Thioalkalivibrio nitratireducens (Prokaryotes > Bacteria > other Gammaproteobacteria > Thioalkalivibrio)
Genes are placed on KEGG's reference pathway by orthology. The organism may not use every step.
Class: Genetic Information Processing > Replication and repair

[Genes]
- nth_[H] (TVNIR_2386): Endonuclease III [K10773; EC 3.2.2.-, 4.2.99.18]
- mutY_[H] (TVNIR_3589): A/G-specific adenine glycosylase [K03575; EC 3.2.2.31]
- mutM_[H] (TVNIR_0101): Formamidopyrimidine-DNA glycosylase [K10563; EC 3.2.2.23, 4.2.99.18]
- yfjP_[H] (TVNIR_1123): HhH-GPD base excision DNA repair family protein; Probable 3-methyladenine DNA glycosylase/8-oxoguanine DNA glycosylase [K01247; EC 3.2.2.21]
- TVNIR_1377: Uracil-DNA glycosylase, family 5 [K21929; EC 3.2.2.27]
- TVNIR_3219: Uracil-DNA glycosylase, family 4 [K21929; EC 3.2.2.27]
- exoA_[H] (TVNIR_3759): Exodeoxyribonuclease III [K01142; EC 3.1.11.2]
- xthA_[H] (TVNIR_3820): Exodeoxyribonuclease III [K01142; EC 3.1.11.2]
- TVNIR_3740: DNA polymerase I [K02335; EC 2.7.7.7]
- recJ_[H] (TVNIR_2722): Single-stranded-DNA-specific exonuclease RecJ [K07462; EC 3.1.-.-]
- ligA_[H] (TVNIR_1421): DNA ligase [K01972; EC 6.5.1.2]
